oxidized GTP and dGTP detoxification

Organism: Thellungiella parvula
Source: TparvulaCyc enzyme list, placed on PMN pathways by enzyme name (computationally predicted pathway/genome database)

Identifier: PWY-6502
Synonyms: oxidized GTP and dGTP detoxification I; oxidized guanosine triphosphate and deoxyguanosine triphosphate detoxification I; 8-oxo-7,8-dihydro-guanosine-triphosphate and 8-oxo-7,8-dihydro-deoxyguanosine-triphosphate I
Pathway class: Metabolic Clusters; 8-oxo-GTP and 8-oxo-dGTP Detoxification
Evidence in the reference record: experimental

Summary (from the reference record of this pathway):
General background Maintenance of genomic and transcriptomic integrity is a vital goal of all organisms. Cells are often subjected to reactive oxygen species (ROS), such as hydroxyl radical, that can arise from due to oxidative stress, ionizing radiation, and certain aspects of normal cellular metabolism. These ROS can modify nucletide bases and cause problems during DNA replication and RNA transcription. This damage can occur on free nucleotides or in the context of DNA or RNA macromolecules. Organisms have evolved several strategies for trying to combat the damage that can be caused by oxidative stress, including this pathway that is involved in eliminating a source of potentially mutagenic nucleotides before they can be used for DNA replication or mRNA transcription. Oxidation of the free GTP and dGTP can occur spontaneously in cells when a hydroxyl radical attacks the C8 position of the purine base guanine [PMID 16863995]. If the 8-oxo-7,8-dihydro-2'-dGTP is incorporated into DNA, it can mispair with a C or an A and lead to G:C ->T:A or A:T -> C:G transversions respectively, although the A:T to C:G transversion seems to be more common in vivo ([PMID 1309939]). Similarly, an 8-oxo-7,8-dihydro-2'-GTP can be incorrectly incorporated opposite an adenosine residue during RNA transcription [PMID 17804481]. To prevent these errors, a Nudix hydrolase acts to remove a pyrophophate group from the oxidized nucelotides, thus, rendering them incompetent for incorporation into DNA or RNA. It is important to note that there is evidence from humans that 8-oxo-7,8-dihydro-2'-dGMP cannot be re-phosphorylated by the guanylate kinase enzyme [PMID 7819228]. Oxidized (d)GTP appears to be a potentially major source of genetic lesions. Both mutant E.coli and eukaryotes show marked increases in DNA and RNA errors when this pathway is blocked. And the errors caused by the failure of this pathway may be linked to cancer and other DNA-damage related diseases [PMID 1309939, 17804481]. About this pathway The ROS-induced steps shown in this pathway occur spontaneously. The subsequent de-toxification of the damaged free nucleotides is carried out by the members of the Nudix family of hydrolases. MutT from E.coli was the first characterized protein shown to have this protective pyrophosphatase activity [PMID 9311918]. Homologs of this protein have been functionally characterized in species as distantly related as humans [PMID 1332067], the yeast S. cerevisiae [PMID 15475388], and Arabidopsis plants [PMID 15878881, 17804481] suggesting that this is a widely conserved pathway for preventing genomic and transcriptomic errors in the presence of ROS. In humans, 8-oxo-dGMP is further degraded to 8-oxo-deoxyguanosine which can exit through the cell membrane, and end up in the urine where it is used as a diagnostic measurement of oxidative stress [PMID 7819228]. It is unclear what downstream steps are used to remove or recycle 8-oxo-GMP or 8-oxo-dGMP in other organisms.

Reaction steps:
1. GTP + 2 hydroxyl radical => 8-oxo-GTP + H2O (RXN-11409; spontaneous)
2. 8-oxo-GTP + H2O => H+ + 8-oxo-GMP + diphosphate (EC 3.6.1.55; RXN-11397)
   no enzyme is linked to this step in the database
3. dGTP + 2 hydroxyl radical => 8-oxo-dGTP + H2O (RXN-11410; spontaneous)
4. 8-oxo-dGTP + H2O => H+ + 8-oxo-dGMP + diphosphate (EC 3.6.1.55; RXN-11396)
   enzyme: 8-oxo-dGTP diphosphatase, encoded by TP5G23870

Genes (1): TP5G23870
